One subsystem of EMBL GEMs Leptospira biflexa serovar Patoc strain Patoc 1 Paris, a genome-scale metabolic model of Leptospira biflexa serovar Patoc strain Patoc 1 Paris: 130 reactions and 19 genes.
The model file names no subsystems; reactions are grouped by the subsystem or pathway that their identifiers have in BiGG, VMH, KEGG or MetaCyc, so a group may be only a fragment of its pathway.

- Dodecanoyl-ACP (n-C12:0ACP) + H+ + Phosphate -> Acyl carrier protein + Dodecanoly-phosphate (n-C12:0) in the cytosol. Acyl-(acyl carrier protein):phosphate acyltransferase (C12:0), encoded by WP_012389531.1.
- Dodecanoly-phosphate (n-C12:0) + Glycerol 3-phosphate -> 1-dodecanoyl-sn-glycerol 3-phosphate + H+ + Phosphate in the cytosol. Acyl-phosphate:glycerol-3-phosphate acyltransferase (C12:0), encoded by WP_012388401.1.
- 1-dodecanoyl-sn-glycerol 3-phosphate + Dodecanoyl-ACP (n-C12:0ACP) -> Acyl carrier protein + 1,2-didodecanoyl-sn-glycerol 3-phosphate in the cytosol. 1-tetradecanoyl-sn-glycerol 3-phosphate O-acyltransferase (n-C12:0) (EC 2.3.1.51), encoded by WP_012387577.1.
- CTP + H+ + 1,2-didodecanoyl-sn-glycerol 3-phosphate -> CDP-1,2-didodecanoylglycerol + Diphosphate in the cytosol. CDP-diacylglycerol synthetase (n-C12:0) (EC 2.7.7.41), encoded by WP_012389551.1.
- CDP-1,2-didodecanoylglycerol + Glycerol 3-phosphate -> CMP + H+ + Phosphatidylglycerophosphate (didodecanoyl, n-C12:0) in the cytosol. Phosphatidylglycerol synthase (n-C12:0) (EC 2.7.8.5), encoded by WP_012388386.1 or WP_012388540.1.
- H2O + Phosphatidylglycerophosphate (didodecanoyl, n-C12:0) -> Phosphatidylglycerol (didodecanoyl, n-C12:0) + Phosphate in the cytosol. Phosphatidylglycerol phosphate phosphatase (n-C14:0) (EC 3.1.3.27), no gene assigned.
- CDP-1,2-didodecanoylglycerol + L-Serine -> CMP + H+ + Phosphatidylserine (didodecanoyl, n-C12:0) in the cytosol. Phosphatidylserine syntase (n-C12:0) (EC 2.7.8.8), encoded by WP_012388311.1.
- H+ + Phosphatidylserine (didodecanoyl, n-C12:0) -> CO2 + Phosphatidylethanolamine (didodecanoyl, n-C12:0) in the cytosol. Phosphatidylserine decarboxylase (n-C12:0) (EC 4.1.1.65), encoded by WP_012389496.1.
- Dodecanoly-phosphate (n-C12:0) + H2O -> Dodecanoate (n-C12:0) + 2 H+ + Phosphate in the cytosol. Acylphosphatase (C12:0), encoded by WP_012390248.1.
- H+ + Myristoyl-ACP (n-C14:0ACP) + Phosphate -> Acyl carrier protein + Tetradecanoyl-phosphate (n-C14:0) in the cytosol. Acyl-(acyl carrier protein):phosphate acyltransferase (C14:0), encoded by WP_012389531.1.
- Glycerol 3-phosphate + Tetradecanoyl-phosphate (n-C14:0) -> 1-tetradecanoyl-sn-glycerol 3-phosphate + H+ + Phosphate in the cytosol. Acyl-phosphate:glycerol-3-phosphate acyltransferase (C14:0), encoded by WP_012388401.1.
- 1-tetradecanoyl-sn-glycerol 3-phosphate + Myristoyl-ACP (n-C14:0ACP) -> Acyl carrier protein + 1,2-ditetradecanoyl-sn-glycerol 3-phosphate in the cytosol. 1-tetradecanoyl-sn-glycerol 3-phosphate O-acyltransferase (n-C14:0) (EC 2.3.1.51), encoded by WP_012387577.1.
- CTP + H+ + 1,2-ditetradecanoyl-sn-glycerol 3-phosphate -> CDP-1,2-ditetradecanoylglycerol + Diphosphate in the cytosol. CDP-diacylglycerol synthetase (n-C14:0) (EC 2.7.7.41), encoded by WP_012389551.1.
- CDP-1,2-ditetradecanoylglycerol + Glycerol 3-phosphate -> CMP + H+ + Phosphatidylglycerophosphate (ditetradecanoyl, n-C14:0) in the cytosol. Phosphatidylglycerol synthase (n-C14:0), encoded by WP_012388386.1.
- CDP-1,2-ditetradecanoylglycerol + L-Serine -> CMP + H+ + Phosphatidylserine (ditetradecanoyl, n-C14:0) in the cytosol. Phosphatidylserine syntase (n-C14:0), encoded by WP_012388311.1.
- H+ + Phosphatidylserine (ditetradecanoyl, n-C14:0) -> CO2 + Phosphatidylethanolamine (ditetradecanoyl, n-C14:0) in the cytosol. Phosphatidylserine decarboxylase (n-C14:0), encoded by WP_012389496.1.
- H2O + Tetradecanoyl-phosphate (n-C14:0) -> 2 H+ + Phosphate + Tetradecanoate (n-C14:0) in the cytosol. Acylphosphatase (C14:0), encoded by WP_012390248.1.
- 2-Acyl-sn-glycero-3-phosphoglycerol (n-C14:0) + ATP + Tetradecanoate (n-C14:0) -> AMP + Phosphatidylglycerol (ditetradecanoyl, n-C14:0) + Diphosphate in the cytosol. 2-acyl-glycerophospho-glycerol acyltransferase (n-C14:0), encoded by WP_012476630.1.
- H+ + Phosphate + Cis-tetradec-7-enoyl-[acyl-carrier protein] (n-C14:1) -> Acyl carrier protein + Tetradecanoyl-phosphate (n-C14:1) in the cytosol. Acyl-(acyl carrier protein):phosphate acyltransferase (C14:1), encoded by WP_012389531.1.
- Glycerol 3-phosphate + Tetradecanoyl-phosphate (n-C14:1) -> 1-tetradec-7-enoyl-sn-glycerol 3-phosphate + H+ + Phosphate in the cytosol. Acyl-phosphate:glycerol-3-phosphate acyltransferase (C14:1), encoded by WP_012388401.1.
- 1-tetradec-7-enoyl-sn-glycerol 3-phosphate + Cis-tetradec-7-enoyl-[acyl-carrier protein] (n-C14:1) -> Acyl carrier protein + 1,2-ditetradec-7-enoyl-sn-glycerol 3-phosphate in the cytosol. 1-tetradec-7-enoyl-sn-glycerol 3-phosphate O-acyltransferase (n-C14:1) (EC 2.3.1.51), no gene assigned.
- CTP + H+ + 1,2-ditetradec-7-enoyl-sn-glycerol 3-phosphate -> CDP-1,2-ditetradec-7-enoylglycerol + Diphosphate in the cytosol. CDP-diacylglycerol synthetase (n-C14:1) (EC 2.7.7.41), encoded by WP_012389551.1.
- CDP-1,2-ditetradec-7-enoylglycerol + Glycerol 3-phosphate -> CMP + H+ + Phosphatidylglycerophosphate (ditetradec-7-enoyl, n-C14:1) in the cytosol. Phosphatidylglycerol synthase (n-C14:1), encoded by WP_012388386.1.
- CDP-1,2-ditetradec-7-enoylglycerol + L-Serine -> CMP + H+ + Phosphatidylserine (ditetradec-7-enoyl, n-C14:1) in the cytosol. Phosphatidylserine syntase (n-C14:1), no gene assigned.
- H+ + Phosphatidylserine (ditetradec-7-enoyl, n-C14:1) -> CO2 + Phosphatidylethanolamine (ditetradec-7-enoyl, n-C14:1) in the cytosol. Phosphatidylserine decarboxylase (n-C14:1), encoded by WP_012389496.1.
- H2O + Tetradecanoyl-phosphate (n-C14:1) -> 2 H+ + Phosphate + Tetradecenoate (n-C14:1) in the cytosol. Acylphosphatase (C14:1), encoded by WP_012390248.1.
- 2-Acyl-sn-glycero-3-phosphoglycerol (n-C14:1) + ATP + Tetradecenoate (n-C14:1) -> AMP + Phosphatidylglycerol (ditetradec-7-enoyl, n-C14:1) + Diphosphate in the cytosol. 2-acyl-glycerophospho-glycerol acyltransferase (n-C14:1), encoded by WP_012476630.1.
- H+ + Palmitoyl-ACP (n-C16:0ACP) + Phosphate -> Acyl carrier protein + Hexadecanoyl-phosphate (n-C16:0) in the cytosol. Acyl-(acyl carrier protein):phosphate acyltransferase (C16:0), encoded by WP_012389531.1.
- Glycerol 3-phosphate + Hexadecanoyl-phosphate (n-C16:0) -> 1-hexadecanoyl-sn-glycerol 3-phosphate + H+ + Phosphate in the cytosol. Acyl-phosphate:glycerol-3-phosphate acyltransferase (C16:0), encoded by WP_012388401.1.
- 1-hexadecanoyl-sn-glycerol 3-phosphate + Palmitoyl-ACP (n-C16:0ACP) -> Acyl carrier protein + 1,2-dihexadecanoyl-sn-glycerol 3-phosphate in the cytosol. 1-hexadecanoyl-sn-glycerol 3-phosphate O-acyltransferase (n-C16:0) (EC 2.3.1.51), encoded by WP_012387577.1 or WP_012390118.1.
- CTP + H+ + 1,2-dihexadecanoyl-sn-glycerol 3-phosphate -> CDP-1,2-dihexadecanoylglycerol + Diphosphate in the cytosol. CDP-diacylglycerol synthetase (n-C16:0) (EC 2.7.7.41), encoded by WP_012389551.1.
- CDP-1,2-dihexadecanoylglycerol + Glycerol 3-phosphate -> CMP + H+ + Phosphatidylglycerophosphate (dihexadecanoyl, n-C16:0) in the cytosol. Phosphatidylglycerol synthase (n-C16:0) (EC 2.7.8.5), encoded by WP_012388386.1 or WP_012388540.1.
- H2O + Phosphatidylglycerophosphate (dihexadecanoyl, n-C16:0) -> Phosphatidylglycerol (dihexadecanoyl, n-C16:0) + Phosphate in the cytosol. Phosphatidylglycerol phosphate phosphatase (n-C16:0) (EC 3.1.3.27), no gene assigned.
- CDP-1,2-dihexadecanoylglycerol + L-Serine -> CMP + H+ + Phosphatidylserine (dihexadecanoyl, n-C16:0) in the cytosol. Phosphatidylserine syntase (n-C16:0) (EC 2.7.8.8), encoded by WP_012388311.1.
- H+ + Phosphatidylserine (dihexadecanoyl, n-C16:0) -> CO2 + Phosphatidylethanolamine (dihexadecanoyl, n-C16:0) in the cytosol. Phosphatidylserine decarboxylase (n-C16:0) (EC 4.1.1.65), encoded by WP_012389496.1.
- H2O + Hexadecanoyl-phosphate (n-C16:0) -> 2 H+ + Hexadecanoate (n-C16:0) + Phosphate in the cytosol. Acylphosphatase (C16:0), encoded by WP_012390248.1.
- 2-Acyl-sn-glycero-3-phosphoethanolamine (n-C16:0) + ATP + Hexadecanoate (n-C16:0) -> AMP + Phosphatidylethanolamine (dihexadecanoyl, n-C16:0) + Diphosphate in the cytosol. 2-acyl-glycerophospho-ethanolamine acyltransferase (n-C16:0) (EC 2.3.1.40), encoded by WP_012476630.1.
- H+ + Cis-hexadec-9-enoyl-[acyl-carrier protein] (n-C16:1) + Phosphate -> Acyl carrier protein + Hexadecanoyl-phosphate (n-C16:1) in the cytosol. Acyl-(acyl carrier protein):phosphate acyltransferase (C16:1), encoded by WP_012389531.1.
- Glycerol 3-phosphate + Hexadecanoyl-phosphate (n-C16:1) -> 1-hexadec-9-enoyl-sn-glycerol 3-phosphate + H+ + Phosphate in the cytosol. Acyl-phosphate:glycerol-3-phosphate acyltransferase (C16:1), encoded by WP_012388401.1.
- 1-hexadec-9-enoyl-sn-glycerol 3-phosphate + Cis-hexadec-9-enoyl-[acyl-carrier protein] (n-C16:1) -> Acyl carrier protein + 1,2-dihexadec-9-enoyl-sn-glycerol 3-phosphate in the cytosol. 1-hexadec-7-enoyl-sn-glycerol 3-phosphate O-acyltransferase (n-C16:1) (EC 2.3.1.51), encoded by WP_012387577.1 or WP_012390118.1.
- CTP + H+ + 1,2-dihexadec-9-enoyl-sn-glycerol 3-phosphate -> CDP-1,2-dihexadec-9-enoylglycerol + Diphosphate in the cytosol. CDP-diacylglycerol synthetase (n-C16:1) (EC 2.7.7.41), encoded by WP_012389551.1.
- CDP-1,2-dihexadec-9-enoylglycerol + Glycerol 3-phosphate -> CMP + H+ + Phosphatidylglycerophosphate (dihexadec-9-enoyl, n-C16:1) in the cytosol. Phosphatidylglycerol synthase (n-C16:1) (EC 2.7.8.5), encoded by WP_012388386.1 or WP_012388540.1.
- CDP-1,2-dihexadec-9-enoylglycerol + L-Serine -> CMP + H+ + Phosphatidylserine (dihexadec-9-enoyl, n-C16:1) in the cytosol. Phosphatidylserine syntase (n-C16:1) (EC 2.7.8.8), encoded by WP_012388311.1.
- H+ + Phosphatidylserine (dihexadec-9-enoyl, n-C16:1) -> CO2 + Phosphatidylethanolamine (dihexadec-9enoyl, n-C16:1) in the cytosol. Phosphatidylserine decarboxylase (n-C16:1) (EC 4.1.1.65), encoded by WP_012389496.1.
- H2O + Hexadecanoyl-phosphate (n-C16:1) -> 2 H+ + Hexadecenoate (n-C16:1) + Phosphate in the cytosol. Acylphosphatase (C16:1), encoded by WP_012390248.1.
- 2-Acyl-sn-glycero-3-phosphoglycerol (n-C16:1) + ATP + Hexadecenoate (n-C16:1) -> AMP + Phosphatidylglycerol (dihexadec-9-enoyl, n-C16:1) + Diphosphate in the cytosol. 2-acyl-glycerophospho-glycerol acyltransferase (n-C16:1), encoded by WP_012476630.1.
- H+ + Octadecanoyl-ACP (n-C18:0ACP) + Phosphate -> Acyl carrier protein + Octadecanoyl-phosphate (n-C18:0) in the cytosol. Acyl-(acyl carrier protein):phosphate acyltransferase (C18:0), encoded by WP_012389531.1.
- Glycerol 3-phosphate + Octadecanoyl-phosphate (n-C18:0) -> 1-octadecanoyl-sn-glycerol 3-phosphate + H+ + Phosphate in the cytosol. Acyl-phosphate:glycerol-3-phosphate acyltransferase (C18:0), encoded by WP_012388401.1.
- 1-octadecanoyl-sn-glycerol 3-phosphate + Octadecanoyl-ACP (n-C18:0ACP) -> Acyl carrier protein + 1,2-dioctadecanoyl-sn-glycerol 3-phosphate in the cytosol. 1-octadecanoyl-sn-glycerol 3-phosphate O-acyltransferase (n-C18:0) (EC 2.3.1.51), encoded by WP_012387577.1 or WP_012390118.1.
- CTP + H+ + 1,2-dioctadecanoyl-sn-glycerol 3-phosphate -> CDP-1,2-dioctadecanoylglycerol + Diphosphate in the cytosol. CDP-diacylglycerol synthetase (n-C18:0) (EC 2.7.7.41), encoded by WP_012389551.1.
- CDP-1,2-dioctadecanoylglycerol + Glycerol 3-phosphate -> CMP + H+ + Phosphatidylglycerophosphate (dioctadecanoyl, n-C18:0) in the cytosol. Phosphatidylglycerol synthase (n-C18:0) (EC 2.7.8.5), encoded by WP_012388386.1 or WP_012388540.1.
- CDP-1,2-dioctadecanoylglycerol + L-Serine -> CMP + H+ + Phosphatidylserine (dioctadecanoyl, n-C18:0) in the cytosol. Phosphatidylserine syntase (n-C18:0) (EC 2.7.8.8), encoded by WP_012388311.1.
- H+ + Phosphatidylserine (dioctadecanoyl, n-C18:0) -> CO2 + Phosphatidylethanolamine (dioctadecanoyl, n-C18:0) in the cytosol. Phosphatidylserine decarboxylase (n-C18:0) (EC 4.1.1.65), encoded by WP_012389496.1.
- H2O + Octadecanoyl-phosphate (n-C18:0) -> 2 H+ + Octadecanoate (n-C18:0) + Phosphate in the cytosol. Acylphosphatase (C18:0), encoded by WP_012390248.1.
- 2-Acyl-sn-glycero-3-phosphoethanolamine (n-C18:0) + ATP + Octadecanoate (n-C18:0) -> AMP + Phosphatidylethanolamine (dioctadecanoyl, n-C18:0) + Diphosphate in the cytosol. 2-acyl-glycerophospho-ethanolamine acyltransferase (n-C18:0) (EC 2.3.1.40), encoded by WP_012476630.1.
- 2-Acyl-sn-glycero-3-phosphoglycerol (n-C18:0) + ATP + Octadecanoate (n-C18:0) -> AMP + Phosphatidylglycerol (dioctadecanoyl, n-C18:0) + Diphosphate in the cytosol. 2-acyl-glycerophospho-glycerol acyltransferase (n-C18:0), encoded by WP_012476630.1.
- H+ + Cis-octadec-11-enoyl-[acyl-carrier protein] (n-C18:1) + Phosphate -> Acyl carrier protein + Octadecanoyl-phosphate (n-C18:1) in the cytosol. Acyl-(acyl carrier protein):phosphate acyltransferase (C18:1), encoded by WP_012389531.1.
- Glycerol 3-phosphate + Octadecanoyl-phosphate (n-C18:1) -> 1-octadec-11-enoyl-sn-glycerol 3-phosphate + H+ + Phosphate in the cytosol. Acyl-phosphate:glycerol-3-phosphate acyltransferase (C18:1), encoded by WP_012388401.1.
- 1-octadec-11-enoyl-sn-glycerol 3-phosphate + Cis-octadec-11-enoyl-[acyl-carrier protein] (n-C18:1) -> Acyl carrier protein + 1,2-dioctadec-11-enoyl-sn-glycerol 3-phosphate in the cytosol. 1-octadec-7-enoyl-sn-glycerol 3-phosphate O-acyltransferase (n-C18:1) (EC 2.3.1.51), encoded by WP_012387577.1 or WP_012390118.1.
- CTP + H+ + 1,2-dioctadec-11-enoyl-sn-glycerol 3-phosphate -> CDP-1,2-dioctadec-11-enoylglycerol + Diphosphate in the cytosol. CDP-diacylglycerol synthetase (n-C18:1) (EC 2.7.7.41), encoded by WP_012389551.1.
- CDP-1,2-dioctadec-11-enoylglycerol + Glycerol 3-phosphate -> CMP + H+ + Phosphatidylglycerophosphate (dioctadec-11-enoyl, n-C18:1) in the cytosol. Phosphatidylglycerol synthase (n-C18:1) (EC 2.7.8.5), encoded by WP_012388386.1 or WP_012388540.1.
- H2O + Phosphatidylglycerophosphate (dioctadec-11-enoyl, n-C18:1) -> Phosphatidylglycerol (dioctadec-11-enoyl, n-C18:1) + Phosphate in the cytosol. Phosphatidylglycerol phosphate phosphatase (n-C18:1) (EC 3.1.3.27), no gene assigned.
- CDP-1,2-dioctadec-11-enoylglycerol + L-Serine -> CMP + H+ + Phosphatidylserine (dioctadec-11-enoyl, n-C18:1) in the cytosol. Phosphatidylserine syntase (n-C18:1) (EC 2.7.8.8), encoded by WP_012388311.1.
- H+ + Phosphatidylserine (dioctadec-11-enoyl, n-C18:1) -> CO2 + Phosphatidylethanolamine (dioctadec-11-enoyl, n-C18:1) in the cytosol. Phosphatidylserine decarboxylase (n-C18:1) (EC 4.1.1.65), encoded by WP_012389496.1.
- H2O + Octadecanoyl-phosphate (n-C18:1) -> 2 H+ + Octadecenoate (n-C18:1) + Phosphate in the cytosol. Acylphosphatase (C18:1), encoded by WP_012390248.1.
- Glycerophosphoglycerol + H2O -> Glycerol + Glycerol 3-phosphate + H+ in the cytosol. Glycerophosphodiester phosphodiesterase (Glycerophosphoglycerol) (EC 3.1.4.46), encoded by WP_012388826.1 or WP_041769916.1.
- Dodecanoyl-ACP (n-C12:0ACP) + Glycerol 3-phosphate -> 1-dodecanoyl-sn-glycerol 3-phosphate + Acyl carrier protein in the cytosol. Glycerol-3-phosphate acyltransferase (C12:0) (EC 2.3.1.15), encoded by WP_012387260.1 or WP_012389531.1.
- Glycerol 3-phosphate + Myristoyl-ACP (n-C14:0ACP) -> 1-tetradecanoyl-sn-glycerol 3-phosphate + Acyl carrier protein in the cytosol. Glycerol-3-phosphate acyltransferase (C14:0) (EC 2.3.1.15), encoded by WP_012389531.1.
- Glycerol 3-phosphate + Palmitoyl-ACP (n-C16:0ACP) -> 1-hexadecanoyl-sn-glycerol 3-phosphate + Acyl carrier protein in the cytosol. Glycerol-3-phosphate acyltransferase (C16:0) (EC 2.3.1.15), encoded by WP_012387260.1 or WP_012389531.1.
- Glycerol 3-phosphate + Cis-hexadec-9-enoyl-[acyl-carrier protein] (n-C16:1) -> 1-hexadec-9-enoyl-sn-glycerol 3-phosphate + Acyl carrier protein in the cytosol. Glycerol-3-phosphate acyltransferase (C16:1) (EC 2.3.1.15), encoded by WP_012387260.1 or WP_012389531.1.
- Glycerol 3-phosphate + Octadecanoyl-ACP (n-C18:0ACP) -> 1-octadecanoyl-sn-glycerol 3-phosphate + Acyl carrier protein in the cytosol. Glycerol-3-phosphate acyltransferase (C18:0) (EC 2.3.1.15), encoded by WP_012387260.1 or WP_012389531.1.
- Glycerol 3-phosphate + Cis-octadec-11-enoyl-[acyl-carrier protein] (n-C18:1) -> 1-octadec-11-enoyl-sn-glycerol 3-phosphate + Acyl carrier protein in the cytosol. Glycerol-3-phosphate acyltransferase (C18:1) (EC 2.3.1.15), encoded by WP_012387260.1 or WP_012389531.1.
- Glycerol 3-phosphate + NAD+ <-> Dihydroxyacetone phosphate + H+ + NADH in the cytosol. Glycerol-3-phosphate dehydrogenase (NAD) (EC 1.1.1.94), encoded by WP_012387376.1 or WP_012387766.1.
- Dihydroxyacetone phosphate + H+ + NADPH -> Glycerol 3-phosphate + NADP+ in the cytosol. Glycerol-3-phosphate dehydrogenase (NADP) (EC 1.1.1.94), encoded by WP_012388917.1.
- Glycerol 3-phosphate + Menaquinone 7 -> Dihydroxyacetone phosphate + Menaquinol 7 in the cytosol. Glycerol 3 phosphate dehydrogenase  menaquinone 7, encoded by WP_012387766.1.
- 2-Acyl-sn-glycero-3-phosphoethanolamine (n-C16:0) + H2O -> Sn-Glycero-3-phosphoethanolamine + H+ + Hexadecanoate (n-C16:0) in the cytosol. Lysophospholipase L2 (2-acylglycerophosphoethanolamine, n-C16:0) (EC 3.1.1.5), encoded by WP_012476428.1.
- Sn-Glycero-3-phosphoethanolamine + H2O -> Ethanolamine + Glycerol 3-phosphate + H+ in the cytosol. Glycerophosphodiester phosphodiesterase (Glycerophosphoethanolamine) (EC 3.1.4.46), encoded by WP_012388826.1 or WP_041769916.1.
- 2-Acyl-sn-glycero-3-phosphoethanolamine (n-C18:0) + H2O -> Sn-Glycero-3-phosphoethanolamine + H+ + Octadecanoate (n-C18:0) in the cytosol. Lysophospholipase L2 (2-acylglycerophosphoethanolamine, n-C18:0) (EC 3.1.1.5), encoded by WP_012476428.1.
- H2O + Phosphatidylglycerophosphate (didodecanoyl, n-C12:0) -> Phosphatidylglycerol (didodecanoyl, n-C12:0) + Phosphate in the periplasm. Phosphatidylglycerol phosphate phosphatase (periplasm, n-C14:0) (EC 3.1.3.27), no gene assigned.
- H2O + Phosphatidylglycerol (didodecanoyl, n-C12:0) -> 1-Acyl-sn-glycero-3-phosphoglycerol (n-C12:0) + Dodecanoate (n-C12:0) + H+ in the periplasm. Phospholipase A2 (phosphatidylglycerol, n-C12:0) (periplasm), no gene assigned.
- 1-Acyl-sn-glycero-3-phosphoglycerol (n-C12:0) + H2O -> Dodecanoate (n-C12:0) + Glycerophosphoglycerol + H+ in the periplasm. Lysophospholipase L1 (2-acylglycerophosphoglycerol, n-C12:0) (periplasm), encoded by WP_012387972.1.
- H2O + Phosphatidylglycerophosphate (ditetradecanoyl, n-C14:0) -> Phosphatidylglycerol (ditetradecanoyl, n-C14:0) + Phosphate in the periplasm. Phosphatidylglycerol phosphate phosphatase (periplasm, n-C14:0), no gene assigned.
- H2O + Phosphatidylglycerol (ditetradecanoyl, n-C14:0) -> 2-Acyl-sn-glycero-3-phosphoglycerol (n-C14:0) + H+ + Tetradecanoate (n-C14:0) in the periplasm. Phospholipase A1 (phosphatidylglycerol, n-C14:0) (periplasm), no gene assigned.
- H2O + Phosphatidylglycerol (ditetradecanoyl, n-C14:0) -> 1-Acyl-sn-glycero-3-phosphoglycerol (n-C14:0) + H+ + Tetradecanoate (n-C14:0) in the periplasm. Phospholipase A2 (phosphatidylglycerol, n-C14:0) (periplasm), no gene assigned.
- 1-Acyl-sn-glycero-3-phosphoglycerol (n-C14:0) + H2O -> Glycerophosphoglycerol + H+ + Tetradecanoate (n-C14:0) in the periplasm. Lysophospholipase L1 (2-acylglycerophosphoglycerol, n-C14:0) (periplasm), encoded by WP_012387972.1.
- H2O + Phosphatidylglycerophosphate (ditetradec-7-enoyl, n-C14:1) -> Phosphatidylglycerol (ditetradec-7-enoyl, n-C14:1) + Phosphate in the periplasm. Phosphatidylglycerol phosphate phosphatase (periplasm, n-C14:1), no gene assigned.
- H2O + Phosphatidylglycerol (ditetradec-7-enoyl, n-C14:1) -> 2-Acyl-sn-glycero-3-phosphoglycerol (n-C14:1) + H+ + Tetradecenoate (n-C14:1) in the periplasm. Phospholipase A1 (phosphatidylglycerol, n-C14:1) (periplasm), no gene assigned.
- H2O + Phosphatidylglycerol (ditetradec-7-enoyl, n-C14:1) -> 1-Acyl-sn-glycero-3-phosphoglycerol (n-C14:1) + H+ + Tetradecenoate (n-C14:1) in the periplasm. Phospholipase A2 (phosphatidylglycerol, n-C14:1) (periplasm), no gene assigned.
- 1-Acyl-sn-glycero-3-phosphoglycerol (n-C14:1) + H2O -> Glycerophosphoglycerol + H+ + Tetradecenoate (n-C14:1) in the periplasm. Lysophospholipase L1 (2-acylglycerophosphoglycerol, n-C14:1) (periplasm), encoded by WP_012387972.1.
- H2O + Phosphatidylglycerophosphate (dihexadecanoyl, n-C16:0) -> Phosphatidylglycerol (dihexadecanoyl, n-C16:0) + Phosphate in the periplasm. Phosphatidylglycerol phosphate phosphatase (periplasm, n-C16:0) (EC 3.1.3.27), no gene assigned.
- H2O + Phosphatidylglycerol (dihexadecanoyl, n-C16:0) -> 1-Acyl-sn-glycero-3-phosphoglycerol (n-C16:0) + H+ + Hexadecanoate (n-C16:0) in the periplasm. Phospholipase A2 (phosphatidylglycerol, n-C16:0) (periplasm), no gene assigned.
- 1-Acyl-sn-glycero-3-phosphoglycerol (n-C16:0) + H2O -> Glycerophosphoglycerol + H+ + Hexadecanoate (n-C16:0) in the periplasm. Lysophospholipase L1 (2-acylglycerophosphoglycerol, n-C16:0) (periplasm), encoded by WP_012387972.1.
- H2O + Phosphatidylglycerophosphate (dihexadec-9-enoyl, n-C16:1) -> Phosphatidylglycerol (dihexadec-9-enoyl, n-C16:1) + Phosphate in the periplasm. Phosphatidylglycerol phosphate phosphatase (periplasm, n-C16:1) (EC 3.1.3.27), no gene assigned.
- H2O + Phosphatidylglycerol (dihexadec-9-enoyl, n-C16:1) -> 2-Acyl-sn-glycero-3-phosphoglycerol (n-C16:1) + H+ + Hexadecenoate (n-C16:1) in the periplasm. Phospholipase A1 (phosphatidylglycerol, n-C16:1) (periplasm), no gene assigned.
- H2O + Phosphatidylglycerol (dihexadec-9-enoyl, n-C16:1) -> 1-Acyl-sn-glycero-3-phosphoglycerol (n-C16:1) + H+ + Hexadecenoate (n-C16:1) in the periplasm. Phospholipase A2 (phosphatidylglycerol, n-C16:1) (periplasm), no gene assigned.
- 1-Acyl-sn-glycero-3-phosphoglycerol (n-C16:1) + H2O -> Glycerophosphoglycerol + H+ + Hexadecenoate (n-C16:1) in the periplasm. Lysophospholipase L1 (2-acylglycerophosphoglycerol, n-C16:1) (periplasm), encoded by WP_012387972.1.
- H2O + Phosphatidylglycerophosphate (dioctadecanoyl, n-C18:0) -> Phosphatidylglycerol (dioctadecanoyl, n-C18:0) + Phosphate in the periplasm. Phosphatidylglycerol phosphate phosphatase (periplasm, n-C18:0) (EC 3.1.3.27), no gene assigned.
- H2O + Phosphatidylglycerol (dioctadecanoyl, n-C18:0) -> 2-Acyl-sn-glycero-3-phosphoglycerol (n-C18:0) + H+ + Octadecanoate (n-C18:0) in the periplasm. Phospholipase A1 (phosphatidylglycerol, n-C18:0) (periplasm), no gene assigned.
- H2O + Phosphatidylglycerol (dioctadecanoyl, n-C18:0) -> 1-Acyl-sn-glycero-3-phosphoglycerol (n-C18:0) + H+ + Octadecanoate (n-C18:0) in the periplasm. Phospholipase A2 (phosphatidylglycerol, n-C18:0) (periplasm), no gene assigned.
- 1-Acyl-sn-glycero-3-phosphoglycerol (n-C18:0) + H2O -> Glycerophosphoglycerol + H+ + Octadecanoate (n-C18:0) in the periplasm. Lysophospholipase L1 (2-acylglycerophosphoglycerol, n-C18:0) (periplasm), encoded by WP_012387972.1.
- H2O + Phosphatidylglycerophosphate (dioctadec-11-enoyl, n-C18:1) -> Phosphatidylglycerol (dioctadec-11-enoyl, n-C18:1) + Phosphate in the periplasm. Phosphatidylglycerol phosphate phosphatase (periplasm, n-C18:1) (EC 3.1.3.27), no gene assigned.
- H2O + Phosphatidylglycerol (dioctadec-11-enoyl, n-C18:1) -> 1-Acyl-sn-glycero-3-phosphoglycerol (n-C18:1) + H+ + Octadecenoate (n-C18:1) in the periplasm. Phospholipase A2 (phosphatidylglycerol, n-C18:1) (periplasm), no gene assigned.
- 1-Acyl-sn-glycero-3-phosphoglycerol (n-C18:1) + H2O -> Glycerophosphoglycerol + H+ + Octadecenoate (n-C18:1) in the periplasm. Lysophospholipase L1 (2-acylglycerophosphoglycerol, n-C18:1) (periplasm), encoded by WP_012387972.1.
- H2O + Phosphatidylethanolamine (dioctadecanoyl, n-C18:0) -> 2-Acyl-sn-glycero-3-phosphoethanolamine (n-C18:0) + H+ + Octadecanoate (n-C18:0) in the periplasm. Phospholipase A1 (phosphatidylethanolamine, n-C18:0) (periplasm) (EC 3.1.1.32), no gene assigned.
- H2O + 1,2-didodecanoyl-sn-glycerol 3-phosphate -> 1-dodecanoyl-sn-glycerol 3-phosphate + Dodecanoate (n-C12:0) + H+ in the periplasm. Phospholipase A2 (phosphatidate, n-C12:0) (periplasm) (EC 3.1.1.4), no gene assigned.
- 1-dodecanoyl-sn-glycerol 3-phosphate + H2O -> Dodecanoate (n-C12:0) + Glycerol 3-phosphate + H+ in the periplasm. Lysophospholipase L1 (2-acylglycerophosphotidate, n-C12:0) (periplasm) (EC 3.1.1.5), encoded by WP_012387972.1.
- H2O + 1,2-ditetradecanoyl-sn-glycerol 3-phosphate -> 1-tetradecanoyl-sn-glycerol 3-phosphate + H+ + Tetradecanoate (n-C14:0) in the periplasm. Phospholipase A2 (phosphatidate, n-C14:0) (periplasm) (EC 3.1.1.4), no gene assigned.
- 1-tetradecanoyl-sn-glycerol 3-phosphate + H2O -> Glycerol 3-phosphate + H+ + Tetradecanoate (n-C14:0) in the periplasm. Lysophospholipase L1 (2-acylglycerophosphotidate, n-C14:0) (periplasm) (EC 3.1.1.5), encoded by WP_012387972.1.
- H2O + 1,2-ditetradec-7-enoyl-sn-glycerol 3-phosphate -> 1-tetradec-7-enoyl-sn-glycerol 3-phosphate + H+ + Tetradecenoate (n-C14:1) in the periplasm. Phospholipase A2 (phosphatidate, n-C14:1) (periplasm) (EC 3.1.1.4), no gene assigned.
- 1-tetradec-7-enoyl-sn-glycerol 3-phosphate + H2O -> Glycerol 3-phosphate + H+ + Tetradecenoate (n-C14:1) in the periplasm. Lysophospholipase L1 (2-acylglycerophosphotidate, n-C14:1) (periplasm) (EC 3.1.1.5), encoded by WP_012387972.1.
- H2O + 1,2-dihexadecanoyl-sn-glycerol 3-phosphate -> 1-hexadecanoyl-sn-glycerol 3-phosphate + H+ + Hexadecanoate (n-C16:0) in the periplasm. Phospholipase A2 (phosphatidate, n-C16:0) (periplasm) (EC 3.1.1.4), no gene assigned.
- 1-hexadecanoyl-sn-glycerol 3-phosphate + H2O -> Glycerol 3-phosphate + H+ + Hexadecanoate (n-C16:0) in the periplasm. Lysophospholipase L1 (2-acylglycerophosphotidate, n-C16:0) (periplasm) (EC 3.1.1.5), encoded by WP_012387972.1.
- H2O + 1,2-dihexadec-9-enoyl-sn-glycerol 3-phosphate -> 1-hexadec-9-enoyl-sn-glycerol 3-phosphate + H+ + Hexadecenoate (n-C16:1) in the periplasm. Phospholipase A2 (phosphatidate, n-C16:1) (periplasm), no gene assigned.
- 1-hexadec-9-enoyl-sn-glycerol 3-phosphate + H2O -> Glycerol 3-phosphate + H+ + Hexadecenoate (n-C16:1) in the periplasm. Lysophospholipase L1 (2-acylglycerophosphotidate, n-C16:1) (periplasm), encoded by WP_012387972.1.
- H2O + 1,2-dioctadecanoyl-sn-glycerol 3-phosphate -> 1-octadecanoyl-sn-glycerol 3-phosphate + H+ + Octadecanoate (n-C18:0) in the periplasm. Phospholipase A2 (phosphatidate, n-C18:0) (periplasm) (EC 3.1.1.4), no gene assigned.
- 1-octadecanoyl-sn-glycerol 3-phosphate + H2O -> Glycerol 3-phosphate + H+ + Octadecanoate (n-C18:0) in the periplasm. Lysophospholipase L1 (2-acylglycerophosphotidate, n-C18:0) (periplasm) (EC 3.1.1.5), encoded by WP_012387972.1.
- H2O + 1,2-dioctadec-11-enoyl-sn-glycerol 3-phosphate -> 1-octadec-11-enoyl-sn-glycerol 3-phosphate + H+ + Octadecenoate (n-C18:1) in the periplasm. Phospholipase A2 (phosphatidate, n-C18:1) (periplasm), no gene assigned.
- 1-octadec-11-enoyl-sn-glycerol 3-phosphate + H2O -> Glycerol 3-phosphate + H+ + Octadecenoate (n-C18:1) in the periplasm. Lysophospholipase L1 (2-acylglycerophosphotidate, n-C18:1) (periplasm), encoded by WP_012387972.1.
- H2O + Phosphatidylethanolamine (didodecanoyl, n-C12:0) -> 1-Acyl-sn-glycero-3-phosphoethanolamine (n-C12:0) + Dodecanoate (n-C12:0) + H+ in the periplasm. Phospholipase A2 (phosphatidylethanolamine, n-C12:0) (periplasm), no gene assigned.
- 1-Acyl-sn-glycero-3-phosphoethanolamine (n-C12:0) + H2O -> Dodecanoate (n-C12:0) + Sn-Glycero-3-phosphoethanolamine + H+ in the periplasm. Lysophospholipase L1 (2-acylglycerophosphoethanolamine, n-C12:0) (periplasm), encoded by WP_012387972.1.
- H2O + Phosphatidylethanolamine (ditetradecanoyl, n-C14:0) -> 1-Acyl-sn-glycero-3-phosphoethanolamine (n-C14:0) + H+ + Tetradecanoate (n-C14:0) in the periplasm. Phospholipase A2 (phosphatidylethanolamine, n-C14:0) (periplasm), no gene assigned.
- 1-Acyl-sn-glycero-3-phosphoethanolamine (n-C14:0) + H2O -> Sn-Glycero-3-phosphoethanolamine + H+ + Tetradecanoate (n-C14:0) in the periplasm. Lysophospholipase L1 (2-acylglycerophosphoethanolamine, n-C14:0) (periplasm), encoded by WP_012387972.1.
- H2O + Phosphatidylethanolamine (ditetradec-7-enoyl, n-C14:1) -> 1-Acyl-sn-glycero-3-phosphoethanolamine (n-C14:1) + H+ + Tetradecenoate (n-C14:1) in the periplasm. Phospholipase A2 (phosphatidylethanolamine, n-C14:1) (periplasm), no gene assigned.
- 1-Acyl-sn-glycero-3-phosphoethanolamine (n-C14:1) + H2O -> Sn-Glycero-3-phosphoethanolamine + H+ + Tetradecenoate (n-C14:1) in the periplasm. Lysophospholipase L1 (2-acylglycerophosphoethanolamine, n-C14:1) (periplasm), encoded by WP_012387972.1.
- H2O + Phosphatidylethanolamine (dihexadecanoyl, n-C16:0) -> 1-Acyl-sn-glycero-3-phosphoethanolamine (n-C16:0) + H+ + Hexadecanoate (n-C16:0) in the periplasm. Phospholipase A2 (phosphatidylethanolamine, n-C16:0) (periplasm), no gene assigned.
- 1-Acyl-sn-glycero-3-phosphoethanolamine (n-C16:0) + H2O -> Sn-Glycero-3-phosphoethanolamine + H+ + Hexadecanoate (n-C16:0) in the periplasm. Lysophospholipase L1 (2-acylglycerophosphoethanolamine, n-C16:0) (periplasm), encoded by WP_012387972.1.
- H2O + Phosphatidylethanolamine (dihexadec-9enoyl, n-C16:1) -> 1-Acyl-sn-glycero-3-phosphoethanolamine (n-C16:1) + H+ + Hexadecenoate (n-C16:1) in the periplasm. Phospholipase A2 (phosphatidylethanolamine, n-C16:1) (periplasm), no gene assigned.
- 1-Acyl-sn-glycero-3-phosphoethanolamine (n-C16:1) + H2O -> Sn-Glycero-3-phosphoethanolamine + H+ + Hexadecenoate (n-C16:1) in the periplasm. Lysophospholipase L1 (2-acylglycerophosphoethanolamine, n-C16:1) (periplasm), encoded by WP_012387972.1.
- H2O + Phosphatidylethanolamine (dioctadec-11-enoyl, n-C18:1) -> 1-Acyl-sn-glycero-3-phosphoethanolamine (n-C18:1) + H+ + Octadecenoate (n-C18:1) in the periplasm. Phospholipase A2 (phosphatidylethanolamine, n-C18:1) (periplasm), no gene assigned.
- 1-Acyl-sn-glycero-3-phosphoethanolamine (n-C18:1) + H2O -> Sn-Glycero-3-phosphoethanolamine + H+ + Octadecenoate (n-C18:1) in the periplasm. Lysophospholipase L1 (2-acylglycerophosphoethanolamine, n-C18:1) (periplasm), encoded by WP_012387972.1.

Genes: WP_012476630.1, WP_012389531.1, WP_012387577.1, WP_012390118.1, WP_012388401.1, WP_012390248.1, WP_012389551.1, WP_012387260.1, WP_012387376.1, WP_012387766.1, WP_012388917.1, WP_012388826.1, WP_041769916.1, WP_012387972.1, WP_012476428.1, WP_012388386.1, WP_012388540.1, WP_012389496.1, WP_012388311.1

Subsystem: Glycerophospholipid metabolism